Glutathione metabolism - Mycoplasma crocodyli
KEGG pathway mcd00480
Organism: Mycoplasma crocodyli (Prokaryotes > Bacteria > Mycoplasmatota > Mycoplasma)
Projected from a reference pathway through KEGG orthologs, so not all of it need apply to this organism.
Class: Metabolism > Metabolism of other amino acids

## Reactions
* Cys-Gly => Glycine + L-Cysteine. Cys-Gly + H2O <=> L-Cysteine + Glycine (R00899, EC 3.4.11.1). Catalysed by leucyl aminopeptidase: pepB (MCRO_0111), MCRO_0640.
* R-S-Cysteinylglycine => S-Substituted L-cysteine + Glycine. R-S-Cysteinylglycine + H2O <=> S-Substituted L-cysteine + Glycine (R04951, EC 3.4.11.1). Catalysed by leucyl aminopeptidase: pepB, MCRO_0640.
